LPS O-antigen biosynthesis in Pseudomonas pohangensis

Class: Bacterial outer membrane biogenesis. Proteins placed by automatic annotation (unreviewed entries).

Member: dTDP-4-dehydrorhamnose reductase (EC 1.1.1.133). Genes: SAMN05216296_0223 (A0A1H2E0T0), SAMN05216296_1862 (A0A1H2FW49)
  dTDP-beta-L-rhamnose + NADP(+) = dTDP-4-dehydro-beta-L-rhamnose + NADPH + H(+) [RHEA:21796]
